Pathway: Dioxin degradation - Sphingomonas daechungensis
KEGG pathway sdh00621
Organism: Sphingomonas daechungensis (Prokaryotes > Bacteria > Alphaproteobacteria > Sphingomonas)
Derived from the reference map by orthology, which does not show that the pathway is active here.
Only part of this genome's gene assignments is listed here.
Class: Metabolism > Xenobiotics biodegradation and metabolism

Reactions:
  2-Hydroxymuconate <=> gamma-Oxalocrotonate (R03966, EC 5.3.2.6). Catalysed by 4-oxalocrotonate tautomerase: H9L15_14730.
